Organism: Halomonas chromatireducens. Proteins placed by automatic annotation (unreviewed entries).

Sub-pathway: 7,8-dihydroneopterin triphosphate from GTP
Step 1 of 1: GTP cyclohydrolase I (EC 3.5.4.16). Genes: folE (LOKO_01211, A0A0X8HCX2)
  GTP + H2O = 7,8-dihydroneopterin 3'-triphosphate + formate + H(+) [RHEA:17473]

Pathway: 7,8-dihydroneopterin triphosphate biosynthesis (cofactor biosynthesis) in Halomonas chromatireducens.
